Cell cycle organisation > cytokinesis > phragmoplast disassembly > NACK-PQR signalling pathway > MAPKK-kinase (NPK/ANP)
Brassica napus, MapMan bin assignment (PLAZA 5.0)

Identifier: 13.4.4.1.2
Parent bin: Cell cycle organisation > cytokinesis > phragmoplast disassembly > NACK-PQR signalling pathway

Genes assigned to this bin (4):
A05p41980 A06p05820 C05p61230 C05p07030
